Pyrimidine synthesis in Reyranella massiliensis 521
Subsystem of AGORA2 Reyranella massiliensis 521, a genome-scale metabolic model of Reyranella massiliensis 521, version 2.01. It holds 10 reactions and 16 genes.

- 2 ATP + L-glutamine + H2O + Bicarbonate -> 2 ADP + Carbamoyl phosphate + L-glutamate + 2 H+ + phosphate in the cytosol. Carbamoyl-Phosphate Synthase (Glutamine-Hydrolysing) (EC 6.3.5.5), encoded by BN60_RS16505 and BN60_RS16510. Rhea 18636; KEGG R00575; MetaNetX MNXR96485.
- L-aspartate + Carbamoyl phosphate -> N-Carbamoyl-L-aspartate + H+ + phosphate in the cytosol. aspartate carbamoyltransferase (EC 2.1.3.2), encoded by BN60_RS11855. Rhea 20016; KEGG R01397; MetaNetX MNXR96080.
- (S)-dihydroorotate + H2O <-> N-Carbamoyl-L-aspartate + H+ in the cytosol. Dihydroorotase (EC 3.5.2.3), encoded by BN60_RS11860 or BN60_RS22035. Rhea 24299; KEGG R01993; MetaNetX MNXR97428.
- ATP + L-glutamine + H2O + UTP -> ADP + CTP + L-glutamate + 2 H+ + phosphate in the cytosol. CTP Synthase (Glutamine) (EC 6.3.4.2), encoded by BN60_RS23170 or BN60_RS10645. Rhea 26429; KEGG R00573; MetaNetX MNXR96945.
- (S)-dihydroorotate + Ubiquinone-8 -> Orotate + Ubiquinol-8 in the cytosol. dihydoorotic acid dehydrogenase (quinone8) (EC 1.3.5.2), encoded by BN60_RS10235. MetaNetX MNXR68704.
- Orotate + 5-Phospho-alpha-D-ribose 1-diphosphate -> Orotidine 5-phosphate + Diphosphate in the cytosol. Orotidine-5-phosphate pyrophosphate phosphoribosyltransferase (EC 2.4.2.10), encoded by BN60_RS06730. MetaNetX MNXR69599.
- H+ + Orotidine 5-phosphate -> CO2 + UMP in the cytosol. Orotidine-5-Phosphate Decarboxylase (EC 4.1.1.23), encoded by BN60_RS27785. Rhea 11599; KEGG R00965; MetaNetX MNXR102190.
- (S)-dihydroorotate + Menaquinone 8 -> Menaquinol 8 + Orotate in the cytosol. dihydroorotic acid (menaquinone-8) (EC 1.3.5.2), encoded by BN60_RS10235. MetaNetX MNXR26702.
- GTP + Thymidine -> dTMP + GDP + H+ in the cytosol. thymidine kinase GTPThymidine (EC 2.7.1.21), no gene assigned.
- alpha-D-Ribose 5-phosphate + uracil <-> H2O + Pseudouridine 5-phosphate in the cytosol. yUMP synthetase (EC 4.2.1.70), encoded by (BN60_RS20345 and BN60_RS23920) or unknown genes and (BN60_RS15020 or BN60_RS11370) and BN60_RS28140 and BN60_RS13935 and unknown gene). MetaNetX MNXR70083.

Genes: BN60_RS11855, BN60_RS16505, BN60_RS16510, BN60_RS23170, BN60_RS10645, BN60_RS10235, BN60_RS11860, BN60_RS22035, BN60_RS27785, BN60_RS06730, BN60_RS20345, BN60_RS23920, BN60_RS15020, BN60_RS11370, BN60_RS28140, BN60_RS13935